AMP biosynthesis via salvage pathway in Venturia inaequalis

Class: Purine metabolism. Proteins placed by automatic annotation (unreviewed entries).

Sub-pathway: AMP from adenine
Step 1 of 1: adenine phosphoribosyltransferase (EC 2.4.2.7). Genes: EG327_001176 (A0A8H3USG0)
  AMP + diphosphate = 5-phospho-alpha-D-ribose 1-diphosphate + adenine [RHEA:16609]

Sub-pathway: AMP from adenosine
Step 1 of 1: adenosine kinase (EC 2.7.1.20). Genes: EG327_008168 (A0A8H3UVC5)
  adenosine + ATP = AMP + ADP + H(+) [RHEA:20824]
